3-chlorocatechol degradation in Caballeronia cordobensis

Class: Aromatic compound metabolism. Proteins placed by automatic annotation (unreviewed entries).

Other members. Genes: AWB70_01312 (A0A158FWQ2), AWB70_05062 (A0A158ILQ4)
